A KEGG organism pathway
Organism: Corylus avellana (European hazelnut) (Eukaryotes > Plants > Eudicots > Birch family)
Derived from the reference map by orthology, which does not show that the pathway is active here.

Reactions
* Paragloboside => IV4Gala-nLc4-Cer. UDP-D-galactose + Paragloboside <=> UDP + IV4Gala-nLc4-Cer (R11375, EC 2.4.1.228). Catalysed by lactosylceramide 4-alpha-galactosyltransferase: 132171753, 132162065, 132162179.

The pathway described above: Glycosphingolipid biosynthesis - lacto and neolacto series - Corylus avellana (European hazelnut)
KEGG pathway cave00601
Class: Metabolism > Glycan biosynthesis and metabolism
